Lipid A biosynthesis in Rhodobaca barguzinensis alga05

Genome GCF_001870665.2 (Alphaproteobacteria); 9 of 9 orthologous groups present.

- LpxA, Acyl-[acyl carrier protein]--UDP-N-acetylglucosamine O-acyltransferase (COG1043; EC 2.3.1.129): BG454_RS12800 (WP_071481081.1, 264 aa)
  a (3R)-hydroxyacyl-[ACP] + UDP-N-acetyl-alpha-D-glucosamine = a UDP-3-O-[(3R)-3-hydroxyacyl]-N-acetyl-alpha-D-glucosamine + holo-[ACP]
- LpxC, UDP-3-O-acyl-N-acetylglucosamine deacetylase (COG0774; EC 3.5.1.108): BG454_RS09010 (WP_071480480.1, 306 aa)
  a UDP-3-O-[(3R)-3-hydroxyacyl]-N-acetyl-alpha-D-glucosamine + H2O = a UDP-3-O-[(3R)-3-hydroxyacyl]-alpha-D-glucosamine + acetate
- LpxD, UDP-3-O-[3-hydroxymyristoyl] glucosamine N-acyltransferase (COG1044; EC 2.3.1.191): BG454_RS11195 (WP_071480825.1, 367 aa)
  a UDP-3-O-[(3R)-3-hydroxyacyl]-alpha-D-glucosamine + a (3R)-hydroxyacyl-[ACP] = a UDP-2-N,3-O-bis[(3R)-3-hydroxyacyl]-alpha-D-glucosamine + holo-[ACP] + H(+)
- LpxB, Lipid A disaccharide synthetase (COG0763; EC 2.4.1.182): BG454_RS12790 (WP_071481079.1, 386 aa)
  a lipid X + a UDP-2-N,3-O-bis[(3R)-3-hydroxyacyl]-alpha-D-glucosamine = a lipid A disaccharide + UDP + H(+)
- LpxK, Tetraacyldisaccharide-1-P 4'-kinase (Lipid A 4'-kinase) (COG1663; EC 2.7.1.130): BG454_RS14660 (WP_071481377.1, 334 aa)
  a lipid A disaccharide + ATP = a lipid IVA + ADP + H(+)
- KdsA, 3-deoxy-D-manno-octulosonic acid (KDO) 8-phosphate synthase (COG2877; EC 2.5.1.55): BG454_RS02760 (WP_071479786.1, 275 aa)
  D-arabinose 5-phosphate + phosphoenolpyruvate + H2O = 3-deoxy-alpha-D-manno-2-octulosonate-8-phosphate + phosphate
- KdsB, CMP-2-keto-3-deoxyoctulosonic acid synthetase (COG1212; EC 2.7.7.38): BG454_RS02765 (WP_071479785.1, 266 aa), BG454_RS18130 (WP_071482372.1, 246 aa)
  3-deoxy-alpha-D-manno-oct-2-ulosonate + CTP = CMP-3-deoxy-beta-D-manno-octulosonate + diphosphate
- KdtA, 3-deoxy-D-manno-octulosonic-acid transferase (COG1519; EC 2.4.99.12;EC 2.4.99.13): BG454_RS14665 (WP_071481378.1, 400 aa)
  a lipid IVA + CMP-3-deoxy-beta-D-manno-octulosonate = an alpha-Kdo-(2->6)-lipid IVA + CMP + H(+); an alpha-Kdo-(2->6)-lipid IVA + CMP-3-deoxy-beta-D-manno-octulosonate = an alpha-Kdo-(2->4)-alpha-Kdo-(2->6)-lipid IVA + CMP + H(+)
- LpxP, Palmitoleoyl-ACP: Kdo2-lipid-IV acyltransferase (COG1560; EC 2.3.1.242): BG454_RS04360 (WP_084634602.1, 312 aa)
  (9Z)-hexadecenoyl-[ACP] + alpha-Kdo-(2->4)-alpha-Kdo-(2->6)-lipid IVA (E. coli) = (9Z)-hexadecenoyl-(Kdo)2-lipid IVA (E. coli) + holo-[ACP]
